AMP biosynthesis via salvage pathway in Pelobium manganitolerans

Class: Purine metabolism. Proteins placed by automatic annotation (unreviewed entries).

Sub-pathway: AMP from ADP
Step 1 of 1: adenylate kinase (EC 2.7.4.3). Genes: adk (BCY91_03905, A0A419S7J8)
  AMP + ATP = 2 ADP [RHEA:12973]

Sub-pathway: AMP from adenine
Step 1 of 1: adenine phosphoribosyltransferase (EC 2.4.2.7). Genes: apt (BCY91_03245, A0A419S7F5)
  AMP + diphosphate = 5-phospho-alpha-D-ribose 1-diphosphate + adenine [RHEA:16609]
